FAD biosynthesis in Hansschlegelia zhihuaiae

Class: Cofactor biosynthesis. Proteins placed by automatic annotation (unreviewed entries).

Sub-pathway: FAD from FMN
Step 1 of 1: FAD synthase (EC 2.7.7.2); riboflavin kinase (EC 2.7.1.26). Genes: EK403_06815 (A0A4Q0ML66)
  FMN + ATP + H(+) = FAD + diphosphate [RHEA:17237]
  riboflavin + ATP = FMN + ADP + H(+) [RHEA:14357]
